UMP biosynthesis via salvage pathway in Maylandia zebra

Class: Pyrimidine metabolism. Proteins placed by automatic annotation (unreviewed entries).

Sub-pathway: UMP from uridine
Step 1 of 1: uridine/cytidine kinase (EC 2.7.1.48). Genes: ENSMZEG00005006281.1 (A0A3P9BEF2), ENSMZEG00005009905.1 (A0A3P9BU81), ENSMZEG00005010927.1 (A0A3P9BX08), ENSMZEG00005023576.1 (A0A3P9DA83)
  uridine + ATP = UMP + ADP + H(+) [RHEA:16825]
  cytidine + ATP = CMP + ADP + H(+) [RHEA:24674]
Step 1 of 1: uridine/cytidine kinase (EC 2.7.1.48). Genes: ENSMZEG00005002829.1 (A0A3P9B1A7), ENSMZEG00005023576.1 (A0A3P9DBU2), ENSMZEG00005026389.1 (A0A3P9DLP2)
  cytidine + ATP = CMP + ADP + H(+) [RHEA:24674]
  uridine + ATP = UMP + ADP + H(+) [RHEA:16825]

Sub-pathway: uracil from uridine (phosphorylase route)
Step 1 of 1: uridine phosphorylase (EC 2.4.2.3); pyrimidine-nucleoside phosphorylase (EC 2.4.2.2). Genes: ENSMZEG00005008793.1 (A0A3P9BP52), ENSMZEG00005015019.1 (A0A3P9CDP6)
  uridine + phosphate = alpha-D-ribose 1-phosphate + uracil [RHEA:24388]
